A KEGG organism pathway
Organism: Latimeria chalumnae (coelacanth) (Eukaryotes > Animals > Fishes > Coelacanthiformes)
Genes are placed on KEGG's reference pathway by orthology. The organism may not use every step.

Reaction sequence 1:
(1) Acetyl-CoA <=> Acetoacetyl-CoA. 2 Acetyl-CoA <=> CoA + Acetoacetyl-CoA (R00238, EC 2.3.1.9). Catalysed by acetyl-CoA C-acetyltransferase: ACAT2 (102350451), ACAT1 (102347383).
(2) Acetoacetyl-CoA + Acetyl-CoA => (S)-3-Hydroxy-3-methylglutaryl-CoA. (S)-3-Hydroxy-3-methylglutaryl-CoA + CoA <=> Acetyl-CoA + H2O + Acetoacetyl-CoA (R01978, EC 2.3.3.10). Catalysed by hydroxymethylglutaryl-CoA synthase: HMGCS1 (102352370).
(3) (S)-3-Hydroxy-3-methylglutaryl-CoA => (R)-Mevalonate. (R)-Mevalonate + CoA + 2 NADP+ <=> (S)-3-Hydroxy-3-methylglutaryl-CoA + 2 NADPH + 2 H+ (R02082, EC 1.1.1.34). Catalysed by hydroxymethylglutaryl-CoA reductase (NADPH): HMGCRA (102361998).
(4) (R)-Mevalonate => (R)-5-Phosphomevalonate. ATP + (R)-Mevalonate <=> ADP + (R)-5-Phosphomevalonate (R02245, EC 2.7.1.36). Catalysed by mevalonate kinase: MVK (102350124).
(5) (R)-5-Phosphomevalonate => (R)-5-Diphosphomevalonate. ATP + (R)-5-Phosphomevalonate <=> ADP + (R)-5-Diphosphomevalonate (R03245, EC 2.7.4.2). Catalysed by phosphomevalonate kinase: PMVK (102365471).
(6) (R)-5-Diphosphomevalonate => Isopentenyl diphosphate. ATP + (R)-5-Diphosphomevalonate <=> ADP + Orthophosphate + Isopentenyl diphosphate + CO2 (R01121, EC 4.1.1.33). Catalysed by diphosphomevalonate decarboxylase: MVDA (102353500).
(7) Isopentenyl diphosphate <=> Dimethylallyl diphosphate (R01123, EC 5.3.3.2). Catalysed by isopentenyl-diphosphate Delta-isomerase: IDI1 (102365989).

Reaction sequence 2:
(1) Dimethylallyl diphosphate + Isopentenyl diphosphate => Geranyl diphosphate. Dimethylallyl diphosphate + Isopentenyl diphosphate <=> Diphosphate + Geranyl diphosphate (R01658, EC 2.5.1.1). Catalysed by farnesyl diphosphate synthase: FDPS (102363777); geranylgeranyl diphosphate synthase, type III: GGPS1 (102358313).
(2) Geranyl diphosphate + Isopentenyl diphosphate => trans,trans-Farnesyl diphosphate. Geranyl diphosphate + Isopentenyl diphosphate <=> Diphosphate + trans,trans-Farnesyl diphosphate (R02003, EC 2.5.1.10). Catalysed by farnesyl diphosphate synthase: FDPS; geranylgeranyl diphosphate synthase, type III: GGPS1.
(3) trans,trans-Farnesyl diphosphate + Isopentenyl diphosphate => Geranylgeranyl diphosphate. trans,trans-Farnesyl diphosphate + Isopentenyl diphosphate <=> Diphosphate + Geranylgeranyl diphosphate (R02061, EC 2.5.1.29). Catalysed by geranylgeranyl diphosphate synthase, type III: GGPS1.

Further reactions:
  trans,trans-Farnesyl diphosphate => ditrans,polycis-Polyprenyl diphosphate. trans,trans-Farnesyl diphosphate + n Isopentenyl diphosphate <=> ditrans,polycis-Polyprenyl diphosphate + n Diphosphate (R05556, EC 2.5.1.87). Catalysed by ditrans,polycis-polyprenyl diphosphate synthase: DHDDS (102361662); dehydrodolichyl diphosphate syntase complex subunit NUS1: NUS1 (102351688).
  trans,trans-Farnesyl diphosphate => all-trans-Decaprenyl diphosphate. trans,trans-Farnesyl diphosphate + 7 Isopentenyl diphosphate <=> all-trans-Decaprenyl diphosphate + 7 Diphosphate (R09249, EC 2.5.1.91). Catalysed by decaprenyl-diphosphate synthase subunit 1: PDSS1 (102352787); decaprenyl-diphosphate synthase subunit 2: PDSS2 (102358397).
  trans,trans-Farnesyl diphosphate => S-Farnesyl protein. trans,trans-Farnesyl diphosphate + Protein-cysteine <=> S-Farnesyl protein + Diphosphate (R09844, EC 2.5.1.58). Catalysed by protein farnesyltransferase subunit beta: FNTB (102350945); protein farnesyltransferase/geranylgeranyltransferase type-1 subunit alpha: FNTA (102349666).
  S-Farnesyl protein => Protein C-terminal S-farnesyl-L-cysteine. S-Farnesyl protein + H2O <=> Protein C-terminal S-farnesyl-L-cysteine + Peptide (R09845, EC 3.4.24.84). Catalysed by STE24 endopeptidase: ZMPSTE24 (102363707).
  Farnesylcysteine => 2-trans,6-trans-Farnesal. Farnesylcysteine + Oxygen + H2O <=> 2-trans,6-trans-Farnesal + L-Cysteine + Hydrogen peroxide (R09562, EC 1.8.3.5, 1.8.3.6). Catalysed by prenylcysteine oxidase / farnesylcysteine lyase: PCYOX1 (102366651).

Compounds on the reference map, across all species:
Pyruvate; Acetyl-CoA; D-Glyceraldehyde 3-phosphate; Isopentenyl diphosphate; Dimethylallyl diphosphate; Acetoacetyl-CoA; Geranyl diphosphate; Geranylgeranyl diphosphate; (S)-3-Hydroxy-3-methylglutaryl-CoA; (R)-Mevalonate; trans,trans-Farnesyl diphosphate; (R)-5-Phosphomevalonate; (2E,6E)-Farnesol; (R)-5-Diphosphomevalonate; all-trans-Hexaprenyl diphosphate; cis-1,4-Polyisoprene; 2-trans,6-trans-Farnesal; all-trans-Nonaprenyl diphosphate; all-trans-Octaprenyl diphosphate; all-trans-Heptaprenyl diphosphate; Protein C-terminal S-farnesyl-L-cysteine; di-trans,poly-cis-Undecaprenyl diphosphate; Protein C-terminal S-farnesyl-L-cysteine methyl ester; Phytyl diphosphate; ditrans,polycis-Polyprenyl diphosphate; Polyprenol; 2-C-Methyl-D-erythritol 4-phosphate; 4-(Cytidine 5'-diphospho)-2-C-methyl-D-erythritol; 2-Phospho-4-(cytidine 5'-diphospho)-2-C-methyl-D-erythritol; 1-Deoxy-D-xylulose 5-phosphate; 2-C-Methyl-D-erythritol 2,4-cyclodiphosphate; 1-Hydroxy-2-methyl-2-butenyl 4-diphosphate; Isoprene; 2-cis,6-trans-Farnesyl diphosphate; all-trans-Decaprenyl diphosphate; trans,octacis-Decaprenyl diphosphate; Farnesylcysteine; 2-cis,6-cis-Farnesyl diphosphate; tritrans,heptacis-Undecaprenyl diphosphate; trans,polycis-Polyprenyl diphosphate; S-Farnesyl protein; trans,trans-Farnesyl phosphate; Isopentenyl phosphate; (R)-Mevalonate 3-phosphate; (R)-Mevalonate 3,5-bisphosphate; trans-Anhydromevalonate 5-phosphate

The pathway described above: Terpenoid backbone biosynthesis - Latimeria chalumnae (coelacanth)
KEGG pathway lcm00900
Class: Metabolism > Metabolism of terpenoids and polyketides

Terpenoids, also known as isoprenoids, are a large class of natural products consisting of isoprene (C5) units. There are two biosynthetic pathways, the mevalonate pathway and the non-mevalonate pathway or the MEP/DOXP pathway, for the terpenoid building blocks: isopentenyl diphosphate (IPP) and dimethylallyl diphosphate (DMAPP). The action of prenyltransferases then generates higher-order building blocks: geranyl diphosphate (GPP), farsenyl diphosphate (FPP), and geranylgeranyl diphosphate (GGPP), which are the precursors of monoterpenoids (C10), sesquiterpenoids (C15), and diterpenoids (C20), respectively. Condensation of these building blocks gives rise to the precursors of sterols (C30) and carotenoids (C40). The MEP/DOXP pathway is absent in higher animals and fungi, but in green plants the MEP/DOXP and mevalonate pathways co-exist in separate cellular compartments. The MEP/DOXP pathway, operating in the plastids, is responsible for the formation of essential oil monoterpenes and linalyl acetate, some sesquiterpenes, diterpenes, and carotenoids and phytol. The mevalonate pathway, operating in the cytosol, gives rise to triterpenes, sterols, and most sesquiterpenes.

Modules complete in this genome:
  C10-C20 isoprenoid biosynthesis, non-plant eukaryotes (M00367)
  C5 isoprenoid biosynthesis, mevalonate pathway (M00095)

Related pathways:
  Glycolysis / Gluconeogenesis; Steroid biosynthesis; Ubiquinone and other terpenoid-quinone biosynthesis; Cysteine and methionine metabolism; N-Glycan biosynthesis
